Organism: Salarchaeum japonicum JCM 16327, genome GCF_020614395.1 (Euryarchaeota); 9 of 18 orthologous groups of one pathway present.

- GlpA, Glycerol-3-phosphate dehydrogenase (COG0578; EC 1.1.5.3): LI334_RS08015 (WP_227259950.1, 401 aa)
- GldA, Glycerol dehydrogenase (COG0371; EC 1.1.1.6): LI334_RS09480 (WP_227260472.1, 352 aa)
- PksG, 3-hydroxy-3-methylglutaryl CoA synthase (COG3425; EC 2.3.3.10): LI334_RS04075 (WP_227261898.1, 445 aa), LI334_RS08480 (WP_227260121.1, 313 aa), LI334_RS08495 (WP_227260126.1, 319 aa)
- HMG1, Hydroxymethylglutaryl-CoA reductase (COG1257; EC 1.1.1.34): LI334_RS03640 (WP_227261817.1, 404 aa)
- ERG12, Mevalonate kinase (COG1577; EC 2.7.1.36): LI334_RS08685 (WP_227260188.1, 328 aa)
- MVD1, Mevalonate pyrophosphate decarboxylase (COG3407; EC 4.1.1.33): LI334_RS05240 (WP_227262120.1, 325 aa)
- Idi, Isopentenyldiphosphate isomerase (COG1443; EC 5.3.3.2): LI334_RS03330 (WP_227261756.1, 192 aa)
- LldD, Isopentenyl-diphosphate delta-isomerase (COG1304; EC 5.3.3.2): LI334_RS08515 (WP_227260134.1, 388 aa)
- IspA, Geranylgeranyl pyrophosphate synthase (COG0142; EC 2.5.1.10): LI334_RS01510 (WP_227261405.1, 279 aa), LI334_RS05260 (WP_227262124.1, 354 aa), LI334_RS08700 (WP_227260194.1, 348 aa)
Not found in this genome: GpsA (COG0240), DAK1 (COG2376), ERG8 (COG3890), Dxr (COG0743), IspD (COG1211), IspE (COG1947), IspF (COG0245), IspG (COG0821), IspH (COG0761)

Pathway or system: Isoprenoid biosynthesis.
